Glycerolipid metabolism in Saccharomyces eubayanus (part 2 of 4)
Subsystem of ecModel_batch (Yeast-Species-GEMs, ec_Saccharomyces_eubayanus_GEM), a genome-scale metabolic model of Saccharomyces eubayanus. It holds 463 reactions and 28 genes.

113. PC (1-18:0, 2-16:1) diacylglycerol (1-18:0, 2-16:1) acyltransferase, ER membrane (r_2966), EC 2.3.1.158
   diglyceride (1-18:0, 2-16:1) + phosphatidylcholine (1-18:0, 2-16:1) → triglyceride (1-18:0, 2-16:1, 3-16:1) + 1-acylglycerophosphocholine (18:0)  (endoplasmic reticulum membrane)
   Genes: LRO1 [A0A0L8RD96_SACEU]

114. PC (1-18:0, 2-18:1) diacylglycerol (1-18:0, 2-16:1) acyltransferase, ER membrane (reversible) (r_2970_REV), EC 2.3.1.158
   triglyceride (1-18:0, 2-16:1, 3-18:1) + 1-acylglycerophosphocholine (18:0) → diglyceride (1-18:0, 2-16:1) + phosphatidylcholine (1-18:0, 2-18:1)  (endoplasmic reticulum membrane)
   Genes: LRO1 [A0A0L8RD96_SACEU]

115. PC (1-18:1, 2-16:1) diacylglycerol (1-18:0, 2-16:1) acyltransferase, ER membrane (r_2967), EC 2.3.1.158
   diglyceride (1-18:0, 2-16:1) + phosphatidylcholine (1-18:1, 2-16:1) → triglyceride (1-18:0, 2-16:1, 3-16:1) + 1-acylglycerophosphocholine (18:1)  (endoplasmic reticulum membrane)
   Genes: LRO1 [A0A0L8RD96_SACEU]

116. PC (1-18:1, 2-18:1) diacylglycerol (1-18:0, 2-16:1) acyltransferase, ER membrane (reversible) (r_2971_REV), EC 2.3.1.158
   triglyceride (1-18:0, 2-16:1, 3-18:1) + 1-acylglycerophosphocholine (18:1) → diglyceride (1-18:0, 2-16:1) + phosphatidylcholine (1-18:1, 2-18:1)  (endoplasmic reticulum membrane)
   Genes: LRO1 [A0A0L8RD96_SACEU]

117. PC (1-16:0, 2-18:1) diacylglycerol (1-18:0, 2-16:1) acyltransferase, ER membrane (r_2968), EC 2.3.1.158
   diglyceride (1-18:0, 2-16:1) + phosphatidylcholine (1-16:0, 2-18:1) → triglyceride (1-18:0, 2-16:1, 3-18:1) + 1-acylglycerophosphocholine (16:0)  (endoplasmic reticulum membrane)
   Genes: LRO1 [A0A0L8RD96_SACEU]

118. PC (1-16:1, 2-18:1) diacylglycerol (1-18:0, 2-16:1) acyltransferase, ER membrane (reversible) (r_2969_REV), EC 2.3.1.158
   triglyceride (1-18:0, 2-16:1, 3-18:1) + 1-acylglycerophosphocholine (16:1) → diglyceride (1-18:0, 2-16:1) + phosphatidylcholine (1-16:1, 2-18:1)  (endoplasmic reticulum membrane)
   Genes: LRO1 [A0A0L8RD96_SACEU]

119. PC (1-16:1, 2-18:1) diacylglycerol (1-18:0, 2-16:1) acyltransferase, ER membrane (r_2969), EC 2.3.1.158
   diglyceride (1-18:0, 2-16:1) + phosphatidylcholine (1-16:1, 2-18:1) → triglyceride (1-18:0, 2-16:1, 3-18:1) + 1-acylglycerophosphocholine (16:1)  (endoplasmic reticulum membrane)
   Genes: LRO1 [A0A0L8RD96_SACEU]

120. PC (1-16:1, 2-16:1) diacylglycerol (1-18:1, 2-16:1) acyltransferase, ER membrane (reversible) (r_2973_REV), EC 2.3.1.158
   triglyceride (1-18:1, 2-16:1, 3-16:1) + 1-acylglycerophosphocholine (16:1) → diglyceride (1-18:1, 2-16:1) + phosphatidylcholine (1-16:1, 2-16:1)  (endoplasmic reticulum membrane)
   Genes: LRO1 [A0A0L8RD96_SACEU]

121. diacylglycerol acyltransferase (1-18:1, 2-16:1, 3-16:0), ER membrane (r_2374), EC 2.3.1.20, 2.3.1.22, 2.3.1.26
   palmitoyl-CoA + diglyceride (1-18:1, 2-16:1) → CoA + triglyceride (1-18:1, 2-16:1, 3-16:0)  (endoplasmic reticulum membrane)
   Genes: ARE1 [YCR048W] or ARE2 [A0A0L8RME6_SACEU] or DGA1 [A0A0L8RBC1_SACEU]

122. diacylglycerol acyltransferase (1-18:1, 2-16:1, 3-16:1), ER membrane (r_2382), EC 2.3.1.20, 2.3.1.22, 2.3.1.26
   palmitoleoyl-CoA(4-) + diglyceride (1-18:1, 2-16:1) → CoA + triglyceride (1-18:1, 2-16:1, 3-16:1)  (endoplasmic reticulum membrane)
   Genes: ARE1 [YCR048W] or ARE2 [A0A0L8RME6_SACEU] or DGA1 [A0A0L8RBC1_SACEU]

123. PE (1-16:0, 2-16:1) diacylglycerol (1-18:1, 2-16:1) acyltransferase, ER membrane (reversible) (r_2908_REV), EC 2.3.1.158
   triglyceride (1-18:1, 2-16:1, 3-16:1) + 1-acylglycerophosphoethanolamine (16:0) → diglyceride (1-18:1, 2-16:1) + phosphatidylethanolamine (1-16:0, 2-16:1)  (endoplasmic reticulum membrane)
   Genes: LRO1 [A0A0L8RD96_SACEU]

124. diacylglycerol acyltransferase (1-18:1, 2-16:1, 3-18:0), ER membrane (r_2390), EC 2.3.1.20, 2.3.1.22, 2.3.1.26
   stearoyl-CoA + diglyceride (1-18:1, 2-16:1) → CoA + triglyceride (1-18:1, 2-16:1, 3-18:0)  (endoplasmic reticulum membrane)
   Genes: ARE1 [YCR048W] or ARE2 [A0A0L8RME6_SACEU] or DGA1 [A0A0L8RBC1_SACEU]

125. diacylglycerol acyltransferase (1-18:1, 2-16:1, 3-18:1), ER membrane (r_2398), EC 2.3.1.20, 2.3.1.22, 2.3.1.26
   oleoyl-CoA + diglyceride (1-18:1, 2-16:1) → CoA + triglyceride (1-18:1, 2-16:1, 3-18:1)  (endoplasmic reticulum membrane)
   Genes: ARE1 [YCR048W] or ARE2 [A0A0L8RME6_SACEU] or DGA1 [A0A0L8RBC1_SACEU]

126. PE (1-16:0, 2-18:1) diacylglycerol (1-18:1, 2-16:1) acyltransferase, ER membrane (reversible) (r_2912_REV), EC 2.3.1.158
   triglyceride (1-18:1, 2-16:1, 3-18:1) + 1-acylglycerophosphoethanolamine (16:0) → diglyceride (1-18:1, 2-16:1) + phosphatidylethanolamine (1-16:0, 2-18:1)  (endoplasmic reticulum membrane)
   Genes: LRO1 [A0A0L8RD96_SACEU]

127. PE (1-16:0, 2-16:1) diacylglycerol (1-18:1, 2-16:1) acyltransferase, ER membrane (r_2908), EC 2.3.1.158
   diglyceride (1-18:1, 2-16:1) + phosphatidylethanolamine (1-16:0, 2-16:1) → triglyceride (1-18:1, 2-16:1, 3-16:1) + 1-acylglycerophosphoethanolamine (16:0)  (endoplasmic reticulum membrane)
   Genes: LRO1 [A0A0L8RD96_SACEU]

128. PE (1-16:1, 2-16:1) diacylglycerol (1-18:1, 2-16:1) acyltransferase, ER membrane (reversible) (r_2909_REV), EC 2.3.1.158
   triglyceride (1-18:1, 2-16:1, 3-16:1) + 1-acylglycerophosphoethanolamine (16:1) → diglyceride (1-18:1, 2-16:1) + phosphatidylethanolamine (1-16:1, 2-16:1)  (endoplasmic reticulum membrane)
   Genes: LRO1 [A0A0L8RD96_SACEU]

129. PE (1-16:1, 2-16:1) diacylglycerol (1-18:1, 2-16:1) acyltransferase, ER membrane (r_2909), EC 2.3.1.158
   diglyceride (1-18:1, 2-16:1) + phosphatidylethanolamine (1-16:1, 2-16:1) → triglyceride (1-18:1, 2-16:1, 3-16:1) + 1-acylglycerophosphoethanolamine (16:1)  (endoplasmic reticulum membrane)
   Genes: LRO1 [A0A0L8RD96_SACEU]

130. PE (1-18:0, 2-16:1) diacylglycerol (1-18:1, 2-16:1) acyltransferase, ER membrane (reversible) (r_2910_REV), EC 2.3.1.158
   triglyceride (1-18:1, 2-16:1, 3-16:1) + 1-acylglycerophosphoethanolamine (18:0) → diglyceride (1-18:1, 2-16:1) + phosphatidylethanolamine (1-18:0, 2-16:1)  (endoplasmic reticulum membrane)
   Genes: LRO1 [A0A0L8RD96_SACEU]

131. PE (1-18:0, 2-16:1) diacylglycerol (1-18:1, 2-16:1) acyltransferase, ER membrane (r_2910), EC 2.3.1.158
   diglyceride (1-18:1, 2-16:1) + phosphatidylethanolamine (1-18:0, 2-16:1) → triglyceride (1-18:1, 2-16:1, 3-16:1) + 1-acylglycerophosphoethanolamine (18:0)  (endoplasmic reticulum membrane)
   Genes: LRO1 [A0A0L8RD96_SACEU]

132. PE (1-18:1, 2-16:1) diacylglycerol (1-18:1, 2-16:1) acyltransferase, ER membrane (reversible) (r_2911_REV), EC 2.3.1.158
   triglyceride (1-18:1, 2-16:1, 3-16:1) + 1-acylglycerophosphoethanolamine (18:1) → diglyceride (1-18:1, 2-16:1) + phosphatidylethanolamine (1-18:1, 2-16:1)  (endoplasmic reticulum membrane)
   Genes: LRO1 [A0A0L8RD96_SACEU]

133. PE (1-18:1, 2-16:1) diacylglycerol (1-18:1, 2-16:1) acyltransferase, ER membrane (r_2911), EC 2.3.1.158
   diglyceride (1-18:1, 2-16:1) + phosphatidylethanolamine (1-18:1, 2-16:1) → triglyceride (1-18:1, 2-16:1, 3-16:1) + 1-acylglycerophosphoethanolamine (18:1)  (endoplasmic reticulum membrane)
   Genes: LRO1 [A0A0L8RD96_SACEU]

134. PC (1-16:0, 2-16:1) diacylglycerol (1-18:1, 2-16:1) acyltransferase, ER membrane (reversible) (r_2972_REV), EC 2.3.1.158
   triglyceride (1-18:1, 2-16:1, 3-16:1) + 1-acylglycerophosphocholine (16:0) → diglyceride (1-18:1, 2-16:1) + phosphatidylcholine (1-16:0, 2-16:1)  (endoplasmic reticulum membrane)
   Genes: LRO1 [A0A0L8RD96_SACEU]

135. PE (1-16:0, 2-18:1) diacylglycerol (1-18:1, 2-16:1) acyltransferase, ER membrane (r_2912), EC 2.3.1.158
   diglyceride (1-18:1, 2-16:1) + phosphatidylethanolamine (1-16:0, 2-18:1) → triglyceride (1-18:1, 2-16:1, 3-18:1) + 1-acylglycerophosphoethanolamine (16:0)  (endoplasmic reticulum membrane)
   Genes: LRO1 [A0A0L8RD96_SACEU]

136. PE (1-16:1, 2-18:1) diacylglycerol (1-18:1, 2-16:1) acyltransferase, ER membrane (reversible) (r_2913_REV), EC 2.3.1.158
   triglyceride (1-18:1, 2-16:1, 3-18:1) + 1-acylglycerophosphoethanolamine (16:1) → diglyceride (1-18:1, 2-16:1) + phosphatidylethanolamine (1-16:1, 2-18:1)  (endoplasmic reticulum membrane)
   Genes: LRO1 [A0A0L8RD96_SACEU]

137. PE (1-16:1, 2-18:1) diacylglycerol (1-18:1, 2-16:1) acyltransferase, ER membrane (r_2913), EC 2.3.1.158
   diglyceride (1-18:1, 2-16:1) + phosphatidylethanolamine (1-16:1, 2-18:1) → triglyceride (1-18:1, 2-16:1, 3-18:1) + 1-acylglycerophosphoethanolamine (16:1)  (endoplasmic reticulum membrane)
   Genes: LRO1 [A0A0L8RD96_SACEU]

138. PE (1-18:0, 2-18:1) diacylglycerol (1-18:1, 2-16:1) acyltransferase, ER membrane (reversible) (r_2914_REV), EC 2.3.1.158
   triglyceride (1-18:1, 2-16:1, 3-18:1) + 1-acylglycerophosphoethanolamine (18:0) → diglyceride (1-18:1, 2-16:1) + phosphatidylethanolamine (1-18:0, 2-18:1)  (endoplasmic reticulum membrane)
   Genes: LRO1 [A0A0L8RD96_SACEU]

139. PE (1-18:0, 2-18:1) diacylglycerol (1-18:1, 2-16:1) acyltransferase, ER membrane (r_2914), EC 2.3.1.158
   diglyceride (1-18:1, 2-16:1) + phosphatidylethanolamine (1-18:0, 2-18:1) → triglyceride (1-18:1, 2-16:1, 3-18:1) + 1-acylglycerophosphoethanolamine (18:0)  (endoplasmic reticulum membrane)
   Genes: LRO1 [A0A0L8RD96_SACEU]

140. PE (1-18:1, 2-18:1) diacylglycerol (1-18:1, 2-16:1) acyltransferase, ER membrane (reversible) (r_2915_REV), EC 2.3.1.158
   triglyceride (1-18:1, 2-16:1, 3-18:1) + 1-acylglycerophosphoethanolamine (18:1) → diglyceride (1-18:1, 2-16:1) + phosphatidylethanolamine (1-18:1, 2-18:1)  (endoplasmic reticulum membrane)
   Genes: LRO1 [A0A0L8RD96_SACEU]

141. PE (1-18:1, 2-18:1) diacylglycerol (1-18:1, 2-16:1) acyltransferase, ER membrane (r_2915), EC 2.3.1.158
   diglyceride (1-18:1, 2-16:1) + phosphatidylethanolamine (1-18:1, 2-18:1) → triglyceride (1-18:1, 2-16:1, 3-18:1) + 1-acylglycerophosphoethanolamine (18:1)  (endoplasmic reticulum membrane)
   Genes: LRO1 [A0A0L8RD96_SACEU]

142. PC (1-16:0, 2-18:1) diacylglycerol (1-18:1, 2-16:1) acyltransferase, ER membrane (reversible) (r_2976_REV), EC 2.3.1.158
   triglyceride (1-18:1, 2-16:1, 3-18:1) + 1-acylglycerophosphocholine (16:0) → diglyceride (1-18:1, 2-16:1) + phosphatidylcholine (1-16:0, 2-18:1)  (endoplasmic reticulum membrane)
   Genes: LRO1 [A0A0L8RD96_SACEU]

143. PC (1-16:0, 2-16:1) diacylglycerol (1-18:1, 2-16:1) acyltransferase, ER membrane (r_2972), EC 2.3.1.158
   diglyceride (1-18:1, 2-16:1) + phosphatidylcholine (1-16:0, 2-16:1) → triglyceride (1-18:1, 2-16:1, 3-16:1) + 1-acylglycerophosphocholine (16:0)  (endoplasmic reticulum membrane)
   Genes: LRO1 [A0A0L8RD96_SACEU]

144. PC (1-18:0, 2-16:1) diacylglycerol (1-18:1, 2-16:1) acyltransferase, ER membrane (reversible) (r_2974_REV), EC 2.3.1.158
   triglyceride (1-18:1, 2-16:1, 3-16:1) + 1-acylglycerophosphocholine (18:0) → diglyceride (1-18:1, 2-16:1) + phosphatidylcholine (1-18:0, 2-16:1)  (endoplasmic reticulum membrane)
   Genes: LRO1 [A0A0L8RD96_SACEU]

145. PC (1-16:1, 2-16:1) diacylglycerol (1-18:1, 2-16:1) acyltransferase, ER membrane (r_2973), EC 2.3.1.158
   diglyceride (1-18:1, 2-16:1) + phosphatidylcholine (1-16:1, 2-16:1) → triglyceride (1-18:1, 2-16:1, 3-16:1) + 1-acylglycerophosphocholine (16:1)  (endoplasmic reticulum membrane)
   Genes: LRO1 [A0A0L8RD96_SACEU]

146. PC (1-18:1, 2-16:1) diacylglycerol (1-18:1, 2-16:1) acyltransferase, ER membrane (reversible) (r_2975_REV), EC 2.3.1.158
   triglyceride (1-18:1, 2-16:1, 3-16:1) + 1-acylglycerophosphocholine (18:1) → diglyceride (1-18:1, 2-16:1) + phosphatidylcholine (1-18:1, 2-16:1)  (endoplasmic reticulum membrane)
   Genes: LRO1 [A0A0L8RD96_SACEU]

147. PC (1-18:0, 2-16:1) diacylglycerol (1-18:1, 2-16:1) acyltransferase, ER membrane (r_2974), EC 2.3.1.158
   diglyceride (1-18:1, 2-16:1) + phosphatidylcholine (1-18:0, 2-16:1) → triglyceride (1-18:1, 2-16:1, 3-16:1) + 1-acylglycerophosphocholine (18:0)  (endoplasmic reticulum membrane)
   Genes: LRO1 [A0A0L8RD96_SACEU]

148. PC (1-18:0, 2-18:1) diacylglycerol (1-18:1, 2-16:1) acyltransferase, ER membrane (reversible) (r_2978_REV), EC 2.3.1.158
   triglyceride (1-18:1, 2-16:1, 3-18:1) + 1-acylglycerophosphocholine (18:0) → diglyceride (1-18:1, 2-16:1) + phosphatidylcholine (1-18:0, 2-18:1)  (endoplasmic reticulum membrane)
   Genes: LRO1 [A0A0L8RD96_SACEU]

149. PC (1-18:1, 2-16:1) diacylglycerol (1-18:1, 2-16:1) acyltransferase, ER membrane (r_2975), EC 2.3.1.158
   diglyceride (1-18:1, 2-16:1) + phosphatidylcholine (1-18:1, 2-16:1) → triglyceride (1-18:1, 2-16:1, 3-16:1) + 1-acylglycerophosphocholine (18:1)  (endoplasmic reticulum membrane)
   Genes: LRO1 [A0A0L8RD96_SACEU]

150. PC (1-18:1, 2-18:1) diacylglycerol (1-18:1, 2-16:1) acyltransferase, ER membrane (reversible) (r_2979_REV), EC 2.3.1.158
   triglyceride (1-18:1, 2-16:1, 3-18:1) + 1-acylglycerophosphocholine (18:1) → diglyceride (1-18:1, 2-16:1) + phosphatidylcholine (1-18:1, 2-18:1)  (endoplasmic reticulum membrane)
   Genes: LRO1 [A0A0L8RD96_SACEU]

151. PC (1-16:0, 2-18:1) diacylglycerol (1-18:1, 2-16:1) acyltransferase, ER membrane (r_2976), EC 2.3.1.158
   diglyceride (1-18:1, 2-16:1) + phosphatidylcholine (1-16:0, 2-18:1) → triglyceride (1-18:1, 2-16:1, 3-18:1) + 1-acylglycerophosphocholine (16:0)  (endoplasmic reticulum membrane)
   Genes: LRO1 [A0A0L8RD96_SACEU]

152. PC (1-16:1, 2-18:1) diacylglycerol (1-18:1, 2-16:1) acyltransferase, ER membrane (reversible) (r_2977_REV), EC 2.3.1.158
   triglyceride (1-18:1, 2-16:1, 3-18:1) + 1-acylglycerophosphocholine (16:1) → diglyceride (1-18:1, 2-16:1) + phosphatidylcholine (1-16:1, 2-18:1)  (endoplasmic reticulum membrane)
   Genes: LRO1 [A0A0L8RD96_SACEU]

153. PC (1-16:1, 2-18:1) diacylglycerol (1-18:1, 2-16:1) acyltransferase, ER membrane (r_2977), EC 2.3.1.158
   diglyceride (1-18:1, 2-16:1) + phosphatidylcholine (1-16:1, 2-18:1) → triglyceride (1-18:1, 2-16:1, 3-18:1) + 1-acylglycerophosphocholine (16:1)  (endoplasmic reticulum membrane)
   Genes: LRO1 [A0A0L8RD96_SACEU]

154. PC (1-16:1, 2-16:1) diacylglycerol (1-16:0, 2-18:1) acyltransferase, ER membrane (reversible) (r_2981_REV), EC 2.3.1.158
   triglyceride (1-16:0, 2-18:1, 3-16:1) + 1-acylglycerophosphocholine (16:1) → diglyceride (1-16:0, 2-18:1) + phosphatidylcholine (1-16:1, 2-16:1)  (endoplasmic reticulum membrane)
   Genes: LRO1 [A0A0L8RD96_SACEU]

155. diacylglycerol acyltransferase (1-16:0, 2-18:1, 3-16:0), ER membrane (r_2369), EC 2.3.1.20, 2.3.1.22, 2.3.1.26
   palmitoyl-CoA + diglyceride (1-16:0, 2-18:1) → CoA + triglyceride (1-16:0, 2-18:1, 3-16:0)  (endoplasmic reticulum membrane)
   Genes: ARE1 [YCR048W] or ARE2 [A0A0L8RME6_SACEU] or DGA1 [A0A0L8RBC1_SACEU]

156. diacylglycerol acyltransferase (1-16:0, 2-18:1, 3-16:1), ER membrane (r_2377), EC 2.3.1.20, 2.3.1.22, 2.3.1.26
   palmitoleoyl-CoA(4-) + diglyceride (1-16:0, 2-18:1) → CoA + triglyceride (1-16:0, 2-18:1, 3-16:1)  (endoplasmic reticulum membrane)
   Genes: ARE1 [YCR048W] or ARE2 [A0A0L8RME6_SACEU] or DGA1 [A0A0L8RBC1_SACEU]

157. PE (1-16:0, 2-16:1) diacylglycerol (1-16:0, 2-18:1) acyltransferase, ER membrane (reversible) (r_2916_REV), EC 2.3.1.158
   triglyceride (1-16:0, 2-18:1, 3-16:1) + 1-acylglycerophosphoethanolamine (16:0) → diglyceride (1-16:0, 2-18:1) + phosphatidylethanolamine (1-16:0, 2-16:1)  (endoplasmic reticulum membrane)
   Genes: LRO1 [A0A0L8RD96_SACEU]

158. diacylglycerol acyltransferase (1-16:0, 2-18:1, 3-18:0), ER membrane (r_2385), EC 2.3.1.20, 2.3.1.22, 2.3.1.26
   stearoyl-CoA + diglyceride (1-16:0, 2-18:1) → CoA + triglyceride (1-16:0, 2-18:1, 3-18:0)  (endoplasmic reticulum membrane)
   Genes: ARE1 [YCR048W] or ARE2 [A0A0L8RME6_SACEU] or DGA1 [A0A0L8RBC1_SACEU]

159. diacylglycerol acyltransferase (1-16:0, 2-18:1, 3-18:1), ER membrane (r_2393), EC 2.3.1.20, 2.3.1.22, 2.3.1.26
   oleoyl-CoA + diglyceride (1-16:0, 2-18:1) → CoA + triglyceride (1-16:0, 2-18:1, 3-18:1)  (endoplasmic reticulum membrane)
   Genes: ARE1 [YCR048W] or ARE2 [A0A0L8RME6_SACEU] or DGA1 [A0A0L8RBC1_SACEU]

160. PE (1-16:0, 2-18:1) diacylglycerol (1-16:0, 2-18:1) acyltransferase, ER membrane (reversible) (r_2920_REV), EC 2.3.1.158
   triglyceride (1-16:0, 2-18:1, 3-18:1) + 1-acylglycerophosphoethanolamine (16:0) → diglyceride (1-16:0, 2-18:1) + phosphatidylethanolamine (1-16:0, 2-18:1)  (endoplasmic reticulum membrane)
   Genes: LRO1 [A0A0L8RD96_SACEU]

161. PE (1-16:0, 2-16:1) diacylglycerol (1-16:0, 2-18:1) acyltransferase, ER membrane (r_2916), EC 2.3.1.158
   diglyceride (1-16:0, 2-18:1) + phosphatidylethanolamine (1-16:0, 2-16:1) → triglyceride (1-16:0, 2-18:1, 3-16:1) + 1-acylglycerophosphoethanolamine (16:0)  (endoplasmic reticulum membrane)
   Genes: LRO1 [A0A0L8RD96_SACEU]

162. PE (1-16:1, 2-16:1) diacylglycerol (1-16:0, 2-18:1) acyltransferase, ER membrane (reversible) (r_2917_REV), EC 2.3.1.158
   triglyceride (1-16:0, 2-18:1, 3-16:1) + 1-acylglycerophosphoethanolamine (16:1) → diglyceride (1-16:0, 2-18:1) + phosphatidylethanolamine (1-16:1, 2-16:1)  (endoplasmic reticulum membrane)
   Genes: LRO1 [A0A0L8RD96_SACEU]

163. PE (1-16:1, 2-16:1) diacylglycerol (1-16:0, 2-18:1) acyltransferase, ER membrane (r_2917), EC 2.3.1.158
   diglyceride (1-16:0, 2-18:1) + phosphatidylethanolamine (1-16:1, 2-16:1) → triglyceride (1-16:0, 2-18:1, 3-16:1) + 1-acylglycerophosphoethanolamine (16:1)  (endoplasmic reticulum membrane)
   Genes: LRO1 [A0A0L8RD96_SACEU]

164. PE (1-18:0, 2-16:1) diacylglycerol (1-16:0, 2-18:1) acyltransferase, ER membrane (reversible) (r_2918_REV), EC 2.3.1.158
   triglyceride (1-16:0, 2-18:1, 3-16:1) + 1-acylglycerophosphoethanolamine (18:0) → diglyceride (1-16:0, 2-18:1) + phosphatidylethanolamine (1-18:0, 2-16:1)  (endoplasmic reticulum membrane)
   Genes: LRO1 [A0A0L8RD96_SACEU]

165. PE (1-18:0, 2-16:1) diacylglycerol (1-16:0, 2-18:1) acyltransferase, ER membrane (r_2918), EC 2.3.1.158
   diglyceride (1-16:0, 2-18:1) + phosphatidylethanolamine (1-18:0, 2-16:1) → triglyceride (1-16:0, 2-18:1, 3-16:1) + 1-acylglycerophosphoethanolamine (18:0)  (endoplasmic reticulum membrane)
   Genes: LRO1 [A0A0L8RD96_SACEU]

166. PE (1-18:1, 2-16:1) diacylglycerol (1-16:0, 2-18:1) acyltransferase, ER membrane (reversible) (r_2919_REV), EC 2.3.1.158
   triglyceride (1-16:0, 2-18:1, 3-16:1) + 1-acylglycerophosphoethanolamine (18:1) → diglyceride (1-16:0, 2-18:1) + phosphatidylethanolamine (1-18:1, 2-16:1)  (endoplasmic reticulum membrane)
   Genes: LRO1 [A0A0L8RD96_SACEU]

167. PE (1-18:1, 2-16:1) diacylglycerol (1-16:0, 2-18:1) acyltransferase, ER membrane (r_2919), EC 2.3.1.158
   diglyceride (1-16:0, 2-18:1) + phosphatidylethanolamine (1-18:1, 2-16:1) → triglyceride (1-16:0, 2-18:1, 3-16:1) + 1-acylglycerophosphoethanolamine (18:1)  (endoplasmic reticulum membrane)
   Genes: LRO1 [A0A0L8RD96_SACEU]

168. PC (1-16:0, 2-16:1) diacylglycerol (1-16:0, 2-18:1) acyltransferase, ER membrane (reversible) (r_2980_REV), EC 2.3.1.158
   triglyceride (1-16:0, 2-18:1, 3-16:1) + 1-acylglycerophosphocholine (16:0) → diglyceride (1-16:0, 2-18:1) + phosphatidylcholine (1-16:0, 2-16:1)  (endoplasmic reticulum membrane)
   Genes: LRO1 [A0A0L8RD96_SACEU]

169. PE (1-16:0, 2-18:1) diacylglycerol (1-16:0, 2-18:1) acyltransferase, ER membrane (r_2920), EC 2.3.1.158
   diglyceride (1-16:0, 2-18:1) + phosphatidylethanolamine (1-16:0, 2-18:1) → triglyceride (1-16:0, 2-18:1, 3-18:1) + 1-acylglycerophosphoethanolamine (16:0)  (endoplasmic reticulum membrane)
   Genes: LRO1 [A0A0L8RD96_SACEU]

170. PE (1-16:1, 2-18:1) diacylglycerol (1-16:0, 2-18:1) acyltransferase, ER membrane (reversible) (r_2921_REV), EC 2.3.1.158
   triglyceride (1-16:0, 2-18:1, 3-18:1) + 1-acylglycerophosphoethanolamine (16:1) → diglyceride (1-16:0, 2-18:1) + phosphatidylethanolamine (1-16:1, 2-18:1)  (endoplasmic reticulum membrane)
   Genes: LRO1 [A0A0L8RD96_SACEU]

171. PE (1-16:1, 2-18:1) diacylglycerol (1-16:0, 2-18:1) acyltransferase, ER membrane (r_2921), EC 2.3.1.158
   diglyceride (1-16:0, 2-18:1) + phosphatidylethanolamine (1-16:1, 2-18:1) → triglyceride (1-16:0, 2-18:1, 3-18:1) + 1-acylglycerophosphoethanolamine (16:1)  (endoplasmic reticulum membrane)
   Genes: LRO1 [A0A0L8RD96_SACEU]

172. PE (1-18:0, 2-18:1) diacylglycerol (1-16:0, 2-18:1) acyltransferase, ER membrane (reversible) (r_2922_REV), EC 2.3.1.158
   triglyceride (1-16:0, 2-18:1, 3-18:1) + 1-acylglycerophosphoethanolamine (18:0) → diglyceride (1-16:0, 2-18:1) + phosphatidylethanolamine (1-18:0, 2-18:1)  (endoplasmic reticulum membrane)
   Genes: LRO1 [A0A0L8RD96_SACEU]

173. PE (1-18:0, 2-18:1) diacylglycerol (1-16:0, 2-18:1) acyltransferase, ER membrane (r_2922), EC 2.3.1.158
   diglyceride (1-16:0, 2-18:1) + phosphatidylethanolamine (1-18:0, 2-18:1) → triglyceride (1-16:0, 2-18:1, 3-18:1) + 1-acylglycerophosphoethanolamine (18:0)  (endoplasmic reticulum membrane)
   Genes: LRO1 [A0A0L8RD96_SACEU]

174. PE (1-18:1, 2-18:1) diacylglycerol (1-16:0, 2-18:1) acyltransferase, ER membrane (reversible) (r_2923_REV), EC 2.3.1.158
   triglyceride (1-16:0, 2-18:1, 3-18:1) + 1-acylglycerophosphoethanolamine (18:1) → diglyceride (1-16:0, 2-18:1) + phosphatidylethanolamine (1-18:1, 2-18:1)  (endoplasmic reticulum membrane)
   Genes: LRO1 [A0A0L8RD96_SACEU]

175. PE (1-18:1, 2-18:1) diacylglycerol (1-16:0, 2-18:1) acyltransferase, ER membrane (r_2923), EC 2.3.1.158
   diglyceride (1-16:0, 2-18:1) + phosphatidylethanolamine (1-18:1, 2-18:1) → triglyceride (1-16:0, 2-18:1, 3-18:1) + 1-acylglycerophosphoethanolamine (18:1)  (endoplasmic reticulum membrane)
   Genes: LRO1 [A0A0L8RD96_SACEU]

176. PC (1-16:0, 2-18:1) diacylglycerol (1-16:0, 2-18:1) acyltransferase, ER membrane (reversible) (r_2984_REV), EC 2.3.1.158
   triglyceride (1-16:0, 2-18:1, 3-18:1) + 1-acylglycerophosphocholine (16:0) → diglyceride (1-16:0, 2-18:1) + phosphatidylcholine (1-16:0, 2-18:1)  (endoplasmic reticulum membrane)
   Genes: LRO1 [A0A0L8RD96_SACEU]

177. PC (1-16:0, 2-16:1) diacylglycerol (1-16:0, 2-18:1) acyltransferase, ER membrane (r_2980), EC 2.3.1.158
   diglyceride (1-16:0, 2-18:1) + phosphatidylcholine (1-16:0, 2-16:1) → triglyceride (1-16:0, 2-18:1, 3-16:1) + 1-acylglycerophosphocholine (16:0)  (endoplasmic reticulum membrane)
   Genes: LRO1 [A0A0L8RD96_SACEU]

178. PC (1-18:0, 2-16:1) diacylglycerol (1-16:0, 2-18:1) acyltransferase, ER membrane (reversible) (r_2982_REV), EC 2.3.1.158
   triglyceride (1-16:0, 2-18:1, 3-16:1) + 1-acylglycerophosphocholine (18:0) → diglyceride (1-16:0, 2-18:1) + phosphatidylcholine (1-18:0, 2-16:1)  (endoplasmic reticulum membrane)
   Genes: LRO1 [A0A0L8RD96_SACEU]

179. PC (1-16:1, 2-16:1) diacylglycerol (1-16:0, 2-18:1) acyltransferase, ER membrane (r_2981), EC 2.3.1.158
   diglyceride (1-16:0, 2-18:1) + phosphatidylcholine (1-16:1, 2-16:1) → triglyceride (1-16:0, 2-18:1, 3-16:1) + 1-acylglycerophosphocholine (16:1)  (endoplasmic reticulum membrane)
   Genes: LRO1 [A0A0L8RD96_SACEU]

180. PC (1-18:1, 2-16:1) diacylglycerol (1-16:0, 2-18:1) acyltransferase, ER membrane (reversible) (r_2983_REV), EC 2.3.1.158
   triglyceride (1-16:0, 2-18:1, 3-16:1) + 1-acylglycerophosphocholine (18:1) → diglyceride (1-16:0, 2-18:1) + phosphatidylcholine (1-18:1, 2-16:1)  (endoplasmic reticulum membrane)
   Genes: LRO1 [A0A0L8RD96_SACEU]

181. PC (1-18:0, 2-16:1) diacylglycerol (1-16:0, 2-18:1) acyltransferase, ER membrane (r_2982), EC 2.3.1.158
   diglyceride (1-16:0, 2-18:1) + phosphatidylcholine (1-18:0, 2-16:1) → triglyceride (1-16:0, 2-18:1, 3-16:1) + 1-acylglycerophosphocholine (18:0)  (endoplasmic reticulum membrane)
   Genes: LRO1 [A0A0L8RD96_SACEU]

182. PC (1-18:0, 2-18:1) diacylglycerol (1-16:0, 2-18:1) acyltransferase, ER membrane (reversible) (r_2986_REV), EC 2.3.1.158
   triglyceride (1-16:0, 2-18:1, 3-18:1) + 1-acylglycerophosphocholine (18:0) → diglyceride (1-16:0, 2-18:1) + phosphatidylcholine (1-18:0, 2-18:1)  (endoplasmic reticulum membrane)
   Genes: LRO1 [A0A0L8RD96_SACEU]

183. PC (1-18:1, 2-16:1) diacylglycerol (1-16:0, 2-18:1) acyltransferase, ER membrane (r_2983), EC 2.3.1.158
   diglyceride (1-16:0, 2-18:1) + phosphatidylcholine (1-18:1, 2-16:1) → triglyceride (1-16:0, 2-18:1, 3-16:1) + 1-acylglycerophosphocholine (18:1)  (endoplasmic reticulum membrane)
   Genes: LRO1 [A0A0L8RD96_SACEU]

184. PC (1-18:1, 2-18:1) diacylglycerol (1-16:0, 2-18:1) acyltransferase, ER membrane (reversible) (r_2987_REV), EC 2.3.1.158
   triglyceride (1-16:0, 2-18:1, 3-18:1) + 1-acylglycerophosphocholine (18:1) → diglyceride (1-16:0, 2-18:1) + phosphatidylcholine (1-18:1, 2-18:1)  (endoplasmic reticulum membrane)
   Genes: LRO1 [A0A0L8RD96_SACEU]

185. PC (1-16:0, 2-18:1) diacylglycerol (1-16:0, 2-18:1) acyltransferase, ER membrane (r_2984), EC 2.3.1.158
   diglyceride (1-16:0, 2-18:1) + phosphatidylcholine (1-16:0, 2-18:1) → triglyceride (1-16:0, 2-18:1, 3-18:1) + 1-acylglycerophosphocholine (16:0)  (endoplasmic reticulum membrane)
   Genes: LRO1 [A0A0L8RD96_SACEU]

186. PC (1-16:1, 2-18:1) diacylglycerol (1-16:0, 2-18:1) acyltransferase, ER membrane (reversible) (r_2985_REV), EC 2.3.1.158
   triglyceride (1-16:0, 2-18:1, 3-18:1) + 1-acylglycerophosphocholine (16:1) → diglyceride (1-16:0, 2-18:1) + phosphatidylcholine (1-16:1, 2-18:1)  (endoplasmic reticulum membrane)
   Genes: LRO1 [A0A0L8RD96_SACEU]

187. PC (1-16:1, 2-18:1) diacylglycerol (1-16:0, 2-18:1) acyltransferase, ER membrane (r_2985), EC 2.3.1.158
   diglyceride (1-16:0, 2-18:1) + phosphatidylcholine (1-16:1, 2-18:1) → triglyceride (1-16:0, 2-18:1, 3-18:1) + 1-acylglycerophosphocholine (16:1)  (endoplasmic reticulum membrane)
   Genes: LRO1 [A0A0L8RD96_SACEU]

188. PC (1-16:1, 2-16:1) diacylglycerol (1-16:1, 2-18:1) acyltransferase, ER membrane (reversible) (r_2989_REV), EC 2.3.1.158
   triglyceride (1-16:1, 2-18:1, 3-16:1) + 1-acylglycerophosphocholine (16:1) → diglyceride (1-16:1, 2-18:1) + phosphatidylcholine (1-16:1, 2-16:1)  (endoplasmic reticulum membrane)
   Genes: LRO1 [A0A0L8RD96_SACEU]

189. diacylglycerol acyltransferase (1-16:1, 2-18:1, 3-16:0), ER membrane (r_2371), EC 2.3.1.20, 2.3.1.22, 2.3.1.26
   palmitoyl-CoA + diglyceride (1-16:1, 2-18:1) → CoA + triglyceride (1-16:1, 2-18:1, 3-16:0)  (endoplasmic reticulum membrane)
   Genes: ARE1 [YCR048W] or ARE2 [A0A0L8RME6_SACEU] or DGA1 [A0A0L8RBC1_SACEU]

190. diacylglycerol acyltransferase (1-16:1, 2-18:1, 3-16:1), ER membrane (r_2379), EC 2.3.1.20, 2.3.1.22, 2.3.1.26
   palmitoleoyl-CoA(4-) + diglyceride (1-16:1, 2-18:1) → CoA + triglyceride (1-16:1, 2-18:1, 3-16:1)  (endoplasmic reticulum membrane)
   Genes: ARE1 [YCR048W] or ARE2 [A0A0L8RME6_SACEU] or DGA1 [A0A0L8RBC1_SACEU]

191. PE (1-16:0, 2-16:1) diacylglycerol (1-16:1, 2-18:1) acyltransferase, ER membrane (reversible) (r_2924_REV), EC 2.3.1.158
   triglyceride (1-16:1, 2-18:1, 3-16:1) + 1-acylglycerophosphoethanolamine (16:0) → diglyceride (1-16:1, 2-18:1) + phosphatidylethanolamine (1-16:0, 2-16:1)  (endoplasmic reticulum membrane)
   Genes: LRO1 [A0A0L8RD96_SACEU]

192. diacylglycerol acyltransferase (1-16:1, 2-18:1, 3-18:0), ER membrane (r_2387), EC 2.3.1.20, 2.3.1.22, 2.3.1.26
   stearoyl-CoA + diglyceride (1-16:1, 2-18:1) → CoA + triglyceride (1-16:1, 2-18:1, 3-18:0)  (endoplasmic reticulum membrane)
   Genes: ARE1 [YCR048W] or ARE2 [A0A0L8RME6_SACEU] or DGA1 [A0A0L8RBC1_SACEU]

193. diacylglycerol acyltransferase (1-16:1, 2-18:1, 3-18:1), ER membrane (r_2395), EC 2.3.1.20, 2.3.1.22, 2.3.1.26
   oleoyl-CoA + diglyceride (1-16:1, 2-18:1) → CoA + triglyceride (1-16:1, 2-18:1, 3-18:1)  (endoplasmic reticulum membrane)
   Genes: ARE1 [YCR048W] or ARE2 [A0A0L8RME6_SACEU] or DGA1 [A0A0L8RBC1_SACEU]

194. PE (1-16:0, 2-18:1) diacylglycerol (1-16:1, 2-18:1) acyltransferase, ER membrane (reversible) (r_2928_REV), EC 2.3.1.158
   triglyceride (1-16:1, 2-18:1, 3-18:1) + 1-acylglycerophosphoethanolamine (16:0) → diglyceride (1-16:1, 2-18:1) + phosphatidylethanolamine (1-16:0, 2-18:1)  (endoplasmic reticulum membrane)
   Genes: LRO1 [A0A0L8RD96_SACEU]

195. PE (1-16:0, 2-16:1) diacylglycerol (1-16:1, 2-18:1) acyltransferase, ER membrane (r_2924), EC 2.3.1.158
   diglyceride (1-16:1, 2-18:1) + phosphatidylethanolamine (1-16:0, 2-16:1) → triglyceride (1-16:1, 2-18:1, 3-16:1) + 1-acylglycerophosphoethanolamine (16:0)  (endoplasmic reticulum membrane)
   Genes: LRO1 [A0A0L8RD96_SACEU]

196. PE (1-16:1, 2-16:1) diacylglycerol (1-16:1, 2-18:1) acyltransferase, ER membrane (reversible) (r_2925_REV), EC 2.3.1.158
   triglyceride (1-16:1, 2-18:1, 3-16:1) + 1-acylglycerophosphoethanolamine (16:1) → diglyceride (1-16:1, 2-18:1) + phosphatidylethanolamine (1-16:1, 2-16:1)  (endoplasmic reticulum membrane)
   Genes: LRO1 [A0A0L8RD96_SACEU]

197. PE (1-16:1, 2-16:1) diacylglycerol (1-16:1, 2-18:1) acyltransferase, ER membrane (r_2925), EC 2.3.1.158
   diglyceride (1-16:1, 2-18:1) + phosphatidylethanolamine (1-16:1, 2-16:1) → triglyceride (1-16:1, 2-18:1, 3-16:1) + 1-acylglycerophosphoethanolamine (16:1)  (endoplasmic reticulum membrane)
   Genes: LRO1 [A0A0L8RD96_SACEU]

198. PE (1-18:0, 2-16:1) diacylglycerol (1-16:1, 2-18:1) acyltransferase, ER membrane (reversible) (r_2926_REV), EC 2.3.1.158
   triglyceride (1-16:1, 2-18:1, 3-16:1) + 1-acylglycerophosphoethanolamine (18:0) → diglyceride (1-16:1, 2-18:1) + phosphatidylethanolamine (1-18:0, 2-16:1)  (endoplasmic reticulum membrane)
   Genes: LRO1 [A0A0L8RD96_SACEU]

199. PE (1-18:0, 2-16:1) diacylglycerol (1-16:1, 2-18:1) acyltransferase, ER membrane (r_2926), EC 2.3.1.158
   diglyceride (1-16:1, 2-18:1) + phosphatidylethanolamine (1-18:0, 2-16:1) → triglyceride (1-16:1, 2-18:1, 3-16:1) + 1-acylglycerophosphoethanolamine (18:0)  (endoplasmic reticulum membrane)
   Genes: LRO1 [A0A0L8RD96_SACEU]

200. PE (1-18:1, 2-16:1) diacylglycerol (1-16:1, 2-18:1) acyltransferase, ER membrane (reversible) (r_2927_REV), EC 2.3.1.158
   triglyceride (1-16:1, 2-18:1, 3-16:1) + 1-acylglycerophosphoethanolamine (18:1) → diglyceride (1-16:1, 2-18:1) + phosphatidylethanolamine (1-18:1, 2-16:1)  (endoplasmic reticulum membrane)
   Genes: LRO1 [A0A0L8RD96_SACEU]

201. PE (1-18:1, 2-16:1) diacylglycerol (1-16:1, 2-18:1) acyltransferase, ER membrane (r_2927), EC 2.3.1.158
   diglyceride (1-16:1, 2-18:1) + phosphatidylethanolamine (1-18:1, 2-16:1) → triglyceride (1-16:1, 2-18:1, 3-16:1) + 1-acylglycerophosphoethanolamine (18:1)  (endoplasmic reticulum membrane)
   Genes: LRO1 [A0A0L8RD96_SACEU]

202. PC (1-16:0, 2-16:1) diacylglycerol (1-16:1, 2-18:1) acyltransferase, ER membrane (reversible) (r_2988_REV), EC 2.3.1.158
   triglyceride (1-16:1, 2-18:1, 3-16:1) + 1-acylglycerophosphocholine (16:0) → diglyceride (1-16:1, 2-18:1) + phosphatidylcholine (1-16:0, 2-16:1)  (endoplasmic reticulum membrane)
   Genes: LRO1 [A0A0L8RD96_SACEU]

203. PE (1-16:0, 2-18:1) diacylglycerol (1-16:1, 2-18:1) acyltransferase, ER membrane (r_2928), EC 2.3.1.158
   diglyceride (1-16:1, 2-18:1) + phosphatidylethanolamine (1-16:0, 2-18:1) → triglyceride (1-16:1, 2-18:1, 3-18:1) + 1-acylglycerophosphoethanolamine (16:0)  (endoplasmic reticulum membrane)
   Genes: LRO1 [A0A0L8RD96_SACEU]

204. PE (1-16:1, 2-18:1) diacylglycerol (1-16:1, 2-18:1) acyltransferase, ER membrane (reversible) (r_2929_REV), EC 2.3.1.158
   triglyceride (1-16:1, 2-18:1, 3-18:1) + 1-acylglycerophosphoethanolamine (16:1) → diglyceride (1-16:1, 2-18:1) + phosphatidylethanolamine (1-16:1, 2-18:1)  (endoplasmic reticulum membrane)
   Genes: LRO1 [A0A0L8RD96_SACEU]

205. PE (1-16:1, 2-18:1) diacylglycerol (1-16:1, 2-18:1) acyltransferase, ER membrane (r_2929), EC 2.3.1.158
   diglyceride (1-16:1, 2-18:1) + phosphatidylethanolamine (1-16:1, 2-18:1) → triglyceride (1-16:1, 2-18:1, 3-18:1) + 1-acylglycerophosphoethanolamine (16:1)  (endoplasmic reticulum membrane)
   Genes: LRO1 [A0A0L8RD96_SACEU]

206. PE (1-18:0, 2-18:1) diacylglycerol (1-16:1, 2-18:1) acyltransferase, ER membrane (reversible) (r_2930_REV), EC 2.3.1.158
   triglyceride (1-16:1, 2-18:1, 3-18:1) + 1-acylglycerophosphoethanolamine (18:0) → diglyceride (1-16:1, 2-18:1) + phosphatidylethanolamine (1-18:0, 2-18:1)  (endoplasmic reticulum membrane)
   Genes: LRO1 [A0A0L8RD96_SACEU]

207. PE (1-18:0, 2-18:1) diacylglycerol (1-16:1, 2-18:1) acyltransferase, ER membrane (r_2930), EC 2.3.1.158
   diglyceride (1-16:1, 2-18:1) + phosphatidylethanolamine (1-18:0, 2-18:1) → triglyceride (1-16:1, 2-18:1, 3-18:1) + 1-acylglycerophosphoethanolamine (18:0)  (endoplasmic reticulum membrane)
   Genes: LRO1 [A0A0L8RD96_SACEU]

208. PE (1-18:1, 2-18:1) diacylglycerol (1-16:1, 2-18:1) acyltransferase, ER membrane (reversible) (r_2931_REV), EC 2.3.1.158
   triglyceride (1-16:1, 2-18:1, 3-18:1) + 1-acylglycerophosphoethanolamine (18:1) → diglyceride (1-16:1, 2-18:1) + phosphatidylethanolamine (1-18:1, 2-18:1)  (endoplasmic reticulum membrane)
   Genes: LRO1 [A0A0L8RD96_SACEU]

209. PE (1-18:1, 2-18:1) diacylglycerol (1-16:1, 2-18:1) acyltransferase, ER membrane (r_2931), EC 2.3.1.158
   diglyceride (1-16:1, 2-18:1) + phosphatidylethanolamine (1-18:1, 2-18:1) → triglyceride (1-16:1, 2-18:1, 3-18:1) + 1-acylglycerophosphoethanolamine (18:1)  (endoplasmic reticulum membrane)
   Genes: LRO1 [A0A0L8RD96_SACEU]

210. PC (1-16:0, 2-18:1) diacylglycerol (1-16:1, 2-18:1) acyltransferase, ER membrane (reversible) (r_2992_REV), EC 2.3.1.158
   triglyceride (1-16:1, 2-18:1, 3-18:1) + 1-acylglycerophosphocholine (16:0) → diglyceride (1-16:1, 2-18:1) + phosphatidylcholine (1-16:0, 2-18:1)  (endoplasmic reticulum membrane)
   Genes: LRO1 [A0A0L8RD96_SACEU]

211. PC (1-16:0, 2-16:1) diacylglycerol (1-16:1, 2-18:1) acyltransferase, ER membrane (r_2988), EC 2.3.1.158
   diglyceride (1-16:1, 2-18:1) + phosphatidylcholine (1-16:0, 2-16:1) → triglyceride (1-16:1, 2-18:1, 3-16:1) + 1-acylglycerophosphocholine (16:0)  (endoplasmic reticulum membrane)
   Genes: LRO1 [A0A0L8RD96_SACEU]

212. PC (1-18:0, 2-16:1) diacylglycerol (1-16:1, 2-18:1) acyltransferase, ER membrane (reversible) (r_2990_REV), EC 2.3.1.158
   triglyceride (1-16:1, 2-18:1, 3-16:1) + 1-acylglycerophosphocholine (18:0) → diglyceride (1-16:1, 2-18:1) + phosphatidylcholine (1-18:0, 2-16:1)  (endoplasmic reticulum membrane)
   Genes: LRO1 [A0A0L8RD96_SACEU]

213. PC (1-16:1, 2-16:1) diacylglycerol (1-16:1, 2-18:1) acyltransferase, ER membrane (r_2989), EC 2.3.1.158
   diglyceride (1-16:1, 2-18:1) + phosphatidylcholine (1-16:1, 2-16:1) → triglyceride (1-16:1, 2-18:1, 3-16:1) + 1-acylglycerophosphocholine (16:1)  (endoplasmic reticulum membrane)
   Genes: LRO1 [A0A0L8RD96_SACEU]

214. PC (1-18:1, 2-16:1) diacylglycerol (1-16:1, 2-18:1) acyltransferase, ER membrane (reversible) (r_2991_REV), EC 2.3.1.158
   triglyceride (1-16:1, 2-18:1, 3-16:1) + 1-acylglycerophosphocholine (18:1) → diglyceride (1-16:1, 2-18:1) + phosphatidylcholine (1-18:1, 2-16:1)  (endoplasmic reticulum membrane)
   Genes: LRO1 [A0A0L8RD96_SACEU]

215. PC (1-18:0, 2-16:1) diacylglycerol (1-16:1, 2-18:1) acyltransferase, ER membrane (r_2990), EC 2.3.1.158
   diglyceride (1-16:1, 2-18:1) + phosphatidylcholine (1-18:0, 2-16:1) → triglyceride (1-16:1, 2-18:1, 3-16:1) + 1-acylglycerophosphocholine (18:0)  (endoplasmic reticulum membrane)
   Genes: LRO1 [A0A0L8RD96_SACEU]

216. PC (1-18:0, 2-18:1) diacylglycerol (1-16:1, 2-18:1) acyltransferase, ER membrane (reversible) (r_2994_REV), EC 2.3.1.158
   triglyceride (1-16:1, 2-18:1, 3-18:1) + 1-acylglycerophosphocholine (18:0) → diglyceride (1-16:1, 2-18:1) + phosphatidylcholine (1-18:0, 2-18:1)  (endoplasmic reticulum membrane)
   Genes: LRO1 [A0A0L8RD96_SACEU]

217. PC (1-18:1, 2-16:1) diacylglycerol (1-16:1, 2-18:1) acyltransferase, ER membrane (r_2991), EC 2.3.1.158
   diglyceride (1-16:1, 2-18:1) + phosphatidylcholine (1-18:1, 2-16:1) → triglyceride (1-16:1, 2-18:1, 3-16:1) + 1-acylglycerophosphocholine (18:1)  (endoplasmic reticulum membrane)
   Genes: LRO1 [A0A0L8RD96_SACEU]

218. PC (1-18:1, 2-18:1) diacylglycerol (1-16:1, 2-18:1) acyltransferase, ER membrane (reversible) (r_2995_REV), EC 2.3.1.158
   triglyceride (1-16:1, 2-18:1, 3-18:1) + 1-acylglycerophosphocholine (18:1) → diglyceride (1-16:1, 2-18:1) + phosphatidylcholine (1-18:1, 2-18:1)  (endoplasmic reticulum membrane)
   Genes: LRO1 [A0A0L8RD96_SACEU]